Pathway: Penicillin and cephalosporin biosynthesis - Streptomyces luomodiensis
KEGG pathway sluo00311
Organism: Streptomyces luomodiensis (Prokaryotes > Bacteria > Actinomycetota > Streptomyces)
The steps and any description are KEGG's general ones. This genome's genes are matched to them by orthology.
Class: Metabolism > Biosynthesis of other secondary metabolites

Penicillins (Penams) and cephalosporins (cephems) are beta-lactam antibiotics containing 6-aminopenicillanate (6-APA) and 7-aminocephalosporanate (7-ACA) nuclei, respectively. 6-APA and 7-ACA are key intermediates for a variety of semisynthetic penicillin and cephalosporin derivatives. Penicillins are produced only by fungi, while cephalosporins (including cephamycins) are produced by fungi and bacteria. Both antibiotics are synthesized from L-2-aminoadipate, L-cysteine and L-valine through a common pathway. It starts with the condensation of these three amino acids by the non-ribosomal peptide synthetase to form the tripeptide delta-(L-2-aminoadipyl)-L-cysteinyl-D-valine (ACV). The linear ACV tripeptide is then converted to bicyclic isopenicillin N by isopenicillin N synthase, in which the beta-lactam ring is formed. Isopenicillin N is the branch point of penicillin and cephalosporin pathways.

## Reactions
- Isopenicillin N <=> Penicillin N (R04147, EC 5.1.1.17). Catalysed by isopenicillin-N epimerase: PS467_14415.
- Cephalosporin C => Deacetylcephalosporin C. Cephalosporin C + H2O <=> Deacetylcephalosporin C + Acetate (R03062, EC 3.1.1.41). Catalysed by cephalosporin-C deacetylase: PS467_02880.
- Penicillin => 6-Aminopenicillanate. Penicillin + H2O <=> Carboxylate + 6-Aminopenicillanate (R02170, EC 3.5.1.11). Catalysed by penicillin G amidase: PS467_25345.
- Penicillin => Penicilloic acid. Penicillin + H2O <=> Penicilloic acid (R06363, EC 3.5.2.6). Catalysed by beta-lactamase class A: bla (PS467_35300), PS467_35310.
